N-acetylmuramate degradation in Propionispora vibrioides

Class: Amino-sugar metabolism. Proteins placed by automatic annotation (unreviewed entries).

Member: N-acetylmuramic acid 6-phosphate etherase (EC 4.2.1.126). Genes: murQ (SAMN04490178_10356, A0A1H8QTE5)
  N-acetyl-D-muramate 6-phosphate + H2O = N-acetyl-D-glucosamine 6-phosphate + (R)-lactate [RHEA:26410]
